AMP biosynthesis via salvage pathway in Pontivivens ytuae

Class: Purine metabolism. Proteins placed by automatic annotation (unreviewed entries).

Sub-pathway: AMP from ADP
Step 1 of 1: adenylate kinase (EC 2.7.4.3). Genes: adk (I0K15_11750, A0A7S9LNS4)
  AMP + ATP = 2 ADP [RHEA:12973]

Sub-pathway: AMP from adenine
Step 1 of 1: adenine phosphoribosyltransferase (EC 2.4.2.7). Genes: apt (I0K15_10795, A0A7S9LNZ2)
  AMP + diphosphate = 5-phospho-alpha-D-ribose 1-diphosphate + adenine [RHEA:16609]
